A KEGG organism pathway
Organism: Bartonella apihabitans (Prokaryotes > Bacteria > Alphaproteobacteria > Bartonella)
Genes are placed on KEGG's reference pathway by orthology. The organism may not use every step.

Reaction sequence 1
1. L-Aspartate => 4-Phospho-L-aspartate. ATP + L-Aspartate <=> ADP + 4-Phospho-L-aspartate (R00480, EC 2.7.2.4). Catalysed by aspartate kinase: BBC0178_006320.
2. 4-Phospho-L-aspartate => L-Aspartate 4-semialdehyde. L-Aspartate 4-semialdehyde + Orthophosphate + NADP+ <=> 4-Phospho-L-aspartate + NADPH + H+ (R02291, EC 1.2.1.11). Catalysed by aspartate-semialdehyde dehydrogenase: BBC0178_019340.
3. L-Aspartate 4-semialdehyde <=> L-Homoserine. L-Homoserine + NAD+ <=> L-Aspartate 4-semialdehyde + NADH + H+ (R01773, EC 1.1.1.3). Catalysed by homoserine dehydrogenase: BBC0178_012450. Alternatively: L-Homoserine + NADP+ <=> L-Aspartate 4-semialdehyde + NADPH + H+ (R01775, EC 1.1.1.3). Catalysed by homoserine dehydrogenase: BBC0178_012450.
4. L-Homoserine => O-Phospho-L-homoserine. ATP + L-Homoserine <=> ADP + O-Phospho-L-homoserine (R01771, EC 2.7.1.39). Catalysed by homoserine kinase type II: BBC0178_007160.
5. O-Phospho-L-homoserine => L-Threonine. O-Phospho-L-homoserine + H2O <=> L-Threonine + Orthophosphate (R01466, EC 4.2.3.1). Catalysed by threonine synthase: BBC0178_007230.

Reaction sequence 2
1. 3-Phospho-D-glycerate <=> 3-Phosphonooxypyruvate. 3-Phospho-D-glycerate + NAD+ <=> 3-Phosphonooxypyruvate + NADH + H+ (R01513, EC 1.1.1.95). Catalysed by D-3-phosphoglycerate dehydrogenase / 2-oxoglutarate reductase: BBC0178_020040.
2. 3-Phosphonooxypyruvate <=> O-Phospho-L-serine. O-Phospho-L-serine + 2-Oxoglutarate <=> 3-Phosphonooxypyruvate + L-Glutamate (R04173, EC 2.6.1.52). Catalysed by phosphoserine aminotransferase: BBC0178_020050.
3. O-Phospho-L-serine => L-Serine. O-Phospho-L-serine + H2O <=> L-Serine + Orthophosphate (R00582, EC 3.1.3.3). Catalysed by phosphoserine phosphatase: BBC0178_010080.

Reaction sequence 3
1. Glycine + Lipoylprotein <=> [Protein]-S8-aminomethyldihydrolipoyllysine + CO2 (R03425, EC 1.4.4.2). Catalysed by glycine cleavage system P protein (glycine dehydrogenase): BBC0178_019250.
2. [Protein]-S8-aminomethyldihydrolipoyllysine + Tetrahydrofolate <=> Dihydrolipoylprotein + 5,10-Methylenetetrahydrofolate + Ammonia (R04125, EC 2.1.2.10). Catalysed by glycine cleavage system T protein (aminomethyltransferase): BBC0178_019270.
3. Dihydrolipoylprotein => Lipoylprotein. Dihydrolipoylprotein + NAD+ <=> Lipoylprotein + NADH + H+ (R03815, EC 1.8.1.4). Catalysed by dihydrolipoyl dehydrogenase: BBC0178_009220, BBC0178_022880.
4. From the substrate of step 2: Glycine + Tetrahydrofolate => Ammonia + 5,10-Methylenetetrahydrofolate. Glycine + Tetrahydrofolate + NAD+ <=> 5,10-Methylenetetrahydrofolate + Ammonia + CO2 + NADH + H+ (R01221, EC 1.4.1.27). Catalysed by glycine cleavage system P protein (glycine dehydrogenase): BBC0178_019250; dihydrolipoyl dehydrogenase: BBC0178_009220, BBC0178_022880; glycine cleavage system T protein (aminomethyltransferase): BBC0178_019270.

Further reactions
* Glycine <=> L-Serine. 5,10-Methylenetetrahydrofolate + Glycine + H2O <=> Tetrahydrofolate + L-Serine (R00945, EC 2.1.2.1). Catalysed by glycine hydroxymethyltransferase: BBC0178_010210.
* L-Serine => Pyruvate. L-Serine <=> Pyruvate + Ammonia (R00220, EC 4.3.1.17, 4.3.1.19). Catalysed by L-serine dehydratase: BBC0178_009710; threonine dehydratase: BBC0178_014630.
* L-Threonine => 2-Oxobutanoate. L-Threonine <=> 2-Oxobutanoate + Ammonia (R00996, EC 4.3.1.19). Catalysed by threonine dehydratase: BBC0178_014630.
* L-Serine => Phosphatidylserine. CDP-diacylglycerol + L-Serine <=> CMP + Phosphatidylserine (R01800, EC 2.7.8.8). Catalysed by CDP-diacylglycerol---serine O-phosphatidyltransferase: BBC0178_008430.
* L-Serine => L-Tryptophan. L-Serine + Indoleglycerol phosphate <=> L-Tryptophan + D-Glyceraldehyde 3-phosphate + H2O (R02722, EC 4.2.1.20). Catalysed by tryptophan synthase alpha chain: BBC0178_001960; tryptophan synthase beta chain: BBC0178_001970.
* D-Glycerate <=> Hydroxypyruvate. D-Glycerate + NAD+ <=> Hydroxypyruvate + NADH + H+ (R01388, EC 1.1.1.81). Catalysed by glyoxylate/hydroxypyruvate reductase: BBC0178_022680.
* D-Glycerate <=> Hydroxypyruvate. D-Glycerate + NADP+ <=> Hydroxypyruvate + NADPH + H+ (R01392, EC 1.1.1.79, 1.1.1.81). Catalysed by glyoxylate/hydroxypyruvate reductase: BBC0178_022680.
* D-Glycerate => 2-Phospho-D-glycerate. D-Glycerate + ATP <=> 2-Phospho-D-glycerate + ADP (R08572, EC 2.7.1.165). Catalysed by glycerate 2-kinase: BBC0178_020820.
* 2-Phospho-D-glycerate <=> 3-Phospho-D-glycerate (R01518, EC 5.4.2.11). Catalysed by 2,3-bisphosphoglycerate-dependent phosphoglycerate mutase: BBC0178_018180.

The pathway described above: Glycine, serine and threonine metabolism - Bartonella apihabitans
KEGG pathway bapa00260
Class: Metabolism > Amino acid metabolism

Modules complete in this genome
* Serine biosynthesis, glycerate-3P => serine (M00020)
* Threonine biosynthesis, aspartate => homoserine => threonine (M00018)
* Glycine cleavage system (M00621)
